Acetyl-CoA biosynthesis in Beggiatoa leptomitoformis

Class: Metabolic intermediate biosynthesis. Proteins placed by automatic annotation (unreviewed entries).

Sub-pathway: acetyl-CoA from acetate
Step 1 of 2: acetate kinase (EC 2.7.2.1). Genes: ackA (BLE401_11250, A0A2N9YFE3)
  acetate + ATP = acetyl phosphate + ADP [RHEA:11352]
